Selenocysteinyl-tRNA(Sec) biosynthesis in Ecytonucleospora hepatopenaei

Class: Aminoacyl-tRNA biosynthesis. Proteins placed by automatic annotation (unreviewed entries).

Other members. Genes: EHP00_420 (A0A1W0E9G5)
